Pathway: Peptidoglycan biosynthesis - Aeoliella mucimassa
KEGG pathway amuc00550
Organism: Aeoliella mucimassa (Prokaryotes > Bacteria > Planctomycetota > Aeoliella)
Genes are placed on KEGG's reference pathway by orthology. The organism may not use every step.
Only part of this genome's gene assignments is listed here.
Class: Metabolism > Glycan biosynthesis and metabolism

[Reactions]
  UDP-N-acetyl-3-(1-carboxyvinyl)-D-glucosamine => UDP-N-acetylmuramate. UDP-N-acetylmuramate + NAD+ <=> UDP-N-acetyl-3-(1-carboxyvinyl)-D-glucosamine + NADH + H+ (R03191, EC 1.3.1.98). Catalysed by UDP-N-acetylmuramate dehydrogenase: murB (Pan181_17780).
  MurAc(oyl-L-Ala-D-gamma-Glu-L-Lys-D-Ala-D-Ala)-diphospho-undecaprenol => Undecaprenyl-diphospho-N-acetylmuramoyl-(N-acetylglucosamine)-L-alanyl-gamma-D-glutamyl-L-lysyl-D-alanyl-D-alanine. MurAc(oyl-L-Ala-D-gamma-Glu-L-Lys-D-Ala-D-Ala)-diphospho-undecaprenol + UDP-N-acetyl-alpha-D-glucosamine <=> Undecaprenyl-diphospho-N-acetylmuramoyl-(N-acetylglucosamine)-L-alanyl-gamma-D-glutamyl-L-lysyl-D-alanyl-D-alanine + UDP (R05662, EC 2.4.1.227). Catalysed by UDP-N-acetylglucosamine--N-acetylmuramyl-(pentapeptide) pyrophosphoryl-undecaprenol N-acetylglucosamine transferase: murG (Pan181_41710).
  Undecaprenyl-diphospho-N-acetylmuramoyl-L-alanyl-D-glutamyl-meso-2,6-diaminopimeloyl-D-alanyl-D-alanine => Undecaprenyl-diphospho-N-acetylmuramoyl-(N-acetylglucosamine)-L-alanyl-D-glutamyl-meso-2,6-diaminopimeloyl-D-alanyl-D-alanine. Undecaprenyl-diphospho-N-acetylmuramoyl-L-alanyl-D-glutamyl-meso-2,6-diaminopimeloyl-D-alanyl-D-alanine + UDP-N-acetyl-alpha-D-glucosamine <=> Undecaprenyl-diphospho-N-acetylmuramoyl-(N-acetylglucosamine)-L-alanyl-D-glutamyl-meso-2,6-diaminopimeloyl-D-alanyl-D-alanine + UDP (R05032, EC 2.4.1.227). Catalysed by UDP-N-acetylglucosamine--N-acetylmuramyl-(pentapeptide) pyrophosphoryl-undecaprenol N-acetylglucosamine transferase: murG.
  UDP-N-acetyl-3-(1-carboxyvinyl)-D-glucosamine => UDP-N-acetylmuramate. UDP-N-acetylmuramate + NADP+ <=> UDP-N-acetyl-3-(1-carboxyvinyl)-D-glucosamine + NADPH + H+ (R03192, EC 1.3.1.98). Catalysed by UDP-N-acetylmuramate dehydrogenase: murB.
  di-trans,poly-cis-Undecaprenol => di-trans,poly-cis-Undecaprenyl phosphate. ATP + di-trans,poly-cis-Undecaprenol <=> ADP + di-trans,poly-cis-Undecaprenyl phosphate (R05626, EC 2.7.1.66). Catalysed by undecaprenol kinase: dgkA (Pan181_06970).
  trans,trans-Farnesyl diphosphate => di-trans,poly-cis-Undecaprenyl diphosphate. trans,trans-Farnesyl diphosphate + 8 Isopentenyl diphosphate <=> di-trans,poly-cis-Undecaprenyl diphosphate + 8 Diphosphate (R06447, EC 2.5.1.31). Catalysed by undecaprenyl diphosphate synthase: Pan181_39580.
  di-trans,poly-cis-Undecaprenyl diphosphate => di-trans,poly-cis-Undecaprenyl phosphate. di-trans,poly-cis-Undecaprenyl diphosphate + H2O <=> di-trans,poly-cis-Undecaprenyl phosphate + Orthophosphate (R05627, EC 3.6.1.27). Catalysed by undecaprenyl-diphosphatase: uppP (Pan181_42040).
